Pathway: Biosynthesis of various plant secondary metabolites - Serratia rubidaea
KEGG pathway srz00999
Organism: Serratia rubidaea (Prokaryotes > Bacteria > Enterobacteria > Serratia)
Derived from the reference map by orthology, which does not show that the pathway is active here.
Class: Metabolism > Biosynthesis of other secondary metabolites

## Reactions
L-Methionine => S-Adenosyl-L-methionine. Orthophosphate + Diphosphate + S-Adenosyl-L-methionine <=> ATP + L-Methionine + H2O (R00177, EC 2.5.1.6). Catalysed by S-adenosylmethionine synthetase: AXX16_1390.
cis-beta-D-Glucosyl-2-hydroxycinnamate => cis-2-Hydroxycinnamate. cis-beta-D-Glucosyl-2-hydroxycinnamate + H2O <=> cis-2-Hydroxycinnamate + D-Glucose (R04998, EC 3.2.1.21). Catalysed by beta-glucosidase: AXX16_3803.
3-Dehydroshikimate => 3,5-Dehydroshikimate. 3-Dehydroshikimate + NADP+ <=> 3,5-Dehydroshikimate + NADPH + H+ (R12885, EC 1.1.1.25). Catalysed by shikimate dehydrogenase: AXX16_0905, AXX16_1173.
